Organism: Rodentibacter genomosp. 2. Proteins placed by automatic annotation (unreviewed entries).

Sub-pathway: L-cysteine from L-serine
Step 1 of 2: serine O-acetyltransferase (EC 2.3.1.30). Genes: BKK55_01465 (A0A1V3JQ85)
  L-serine + acetyl-CoA = O-acetyl-L-serine + CoA [RHEA:24560]
Step 2 of 2: cysteine synthase (EC 2.5.1.47). Genes: BKK55_00475 (A0A1V3JCJ0)
  O-acetyl-L-serine + hydrogen sulfide = L-cysteine + acetate [RHEA:14829]

Pathway: L-cysteine biosynthesis (amino-acid biosynthesis) in Rodentibacter genomosp. 2.
